One subsystem of AGORA2 Corynebacterium tuscaniense DNF00037, a genome-scale metabolic model of Corynebacterium tuscaniense DNF00037, version 2.01: 11 reactions and 12 genes.

1. adenylsuccinate lyase, EC 4.3.2.2
   N6-(1,2-Dicarboxyethyl)-AMP <-> AMP + Fumarate  (cytosol)
   Genes: HMPREF2129_RS01770

2. adenylosuccinate lyase, EC 4.3.2.2
   (S)-2-[5-Amino-1-(5-phospho-D-ribosyl)imidazole-4-carboxamido]succinate <-> 5-Amino-1-(5-Phospho-D-ribosyl)imidazole-4-carboxamide + Fumarate  (cytosol)
   Genes: HMPREF2129_RS01770

3. Phosphoribosylaminoimidazolecarboxamide Formyltransferase, EC 2.1.2.3
   10-Formyltetrahydrofolate + 5-Amino-1-(5-Phospho-D-ribosyl)imidazole-4-carboxamide <-> 5-Formamido-1-(5-phospho-D-ribosyl)imidazole-4-carboxamide + 5,6,7,8-Tetrahydrofolate  (cytosol)
   Genes: HMPREF2129_RS05260 and HMPREF2129_RS05260

4. IMP Cyclohydrolase, EC 2.1.2.3, 3.5.4.10
   H2O + IMP <-> 5-Formamido-1-(5-phospho-D-ribosyl)imidazole-4-carboxamide  (cytosol)
   Genes: HMPREF2129_RS05260 and HMPREF2129_RS05260

5. Glutamine Phosphoribosyldiphosphate Amidotransferase, EC 2.4.2.14
   L-glutamine + H2O + 5-Phospho-alpha-D-ribose 1-diphosphate -> L-glutamate + Diphosphate + 5-Phospho-beta-D-ribosylamine  (cytosol)
   Genes: HMPREF2129_RS01835

6. phosphoribosylglycinamide synthetase, EC 6.3.4.13
   ATP + Glycine + 5-Phospho-beta-D-ribosylamine -> ADP + N1-(5-Phospho-D-ribosyl)glycinamide + H+ + phosphate  (cytosol)
   Genes: HMPREF2129_RS01765

7. phosphoribosylglycinamide formyltransferase, irreversible, EC 2.1.2.2
   10-Formyltetrahydrofolate + N1-(5-Phospho-D-ribosyl)glycinamide -> N2-Formyl-N1-(5-phospho-D-ribosyl)glycinamide + H+ + 5,6,7,8-Tetrahydrofolate  (cytosol)
   Genes: HMPREF2129_RS05265

8. Phosphoribosylformylglycinamidine Synthase, EC 6.3.5.3
   ATP + N2-Formyl-N1-(5-phospho-D-ribosyl)glycinamide + L-glutamine + H2O -> ADP + 2-(Formamido)-N1-(5-phospho-D-ribosyl)acetamidine + L-glutamate + H+ + phosphate  (cytosol)
   Genes: HMPREF2129_RS01820 and HMPREF2129_RS01810 and HMPREF2129_RS01815

9. phosphoribosylaminoimidazole synthase, EC 6.3.3.1
   ATP + 2-(Formamido)-N1-(5-phospho-D-ribosyl)acetamidine -> ADP + 5-amino-1-(5-phospho-D-ribosyl)imidazole + 2 H+ + phosphate  (cytosol)
   Genes: HMPREF2129_RS01840

10. Phosphoribosylaminoimidazole carboxylase, EC 4.1.1.21
   5-amino-1-(5-phospho-D-ribosyl)imidazole + ATP + Bicarbonate -> 5-amino-1-(5-phospho-D-ribosyl)imidazole-4-carboxylate + ADP + H+ + phosphate  (cytosol)
   Genes: HMPREF2129_RS06525 and HMPREF2129_RS06530

11. phosphoribosylaminoimidazolesuccinocarboxamide synthase, EC 6.3.2.6
   5-amino-1-(5-phospho-D-ribosyl)imidazole-4-carboxylate + L-aspartate + ATP -> (S)-2-[5-Amino-1-(5-phospho-D-ribosyl)imidazole-4-carboxamido]succinate + ADP + H+ + phosphate  (cytosol)
   Genes: HMPREF2129_RS01775

Genes: HMPREF2129_RS01770, HMPREF2129_RS05260, HMPREF2129_RS06525, HMPREF2129_RS06530, HMPREF2129_RS05265, HMPREF2129_RS01835, HMPREF2129_RS01765, HMPREF2129_RS01840, HMPREF2129_RS01775, HMPREF2129_RS01820, HMPREF2129_RS01810, HMPREF2129_RS01815

Subsystem: Purine synthesis